Galactose metabolism in Urocynchramus pylzowi

Class: Carbohydrate metabolism. Proteins placed by automatic annotation (unreviewed entries).

Member: aldose 1-epimerase (EC 5.1.3.3). Genes: Galm (UROPYL_R00938, A0A7K5TC53)
  alpha-D-glucose = beta-D-glucose [RHEA:10264]
  alpha-D-galactose = beta-D-galactose [RHEA:28675]
Member: UDP-glucose--hexose-1-phosphate uridylyltransferase (EC 2.7.7.12). Genes: Galt (UROPYL_R10906, A0A7K5SR62)
  alpha-D-galactose 1-phosphate + UDP-alpha-D-glucose = alpha-D-glucose 1-phosphate + UDP-alpha-D-galactose [RHEA:13989]
Member: UDP-glucose 4-epimerase (EC 5.1.3.2); UDP-N-acetylglucosamine 4-epimerase (EC 5.1.3.7). Genes: Gale (UROPYL_R05995, A0A7K5TJW0)
  UDP-alpha-D-glucose = UDP-alpha-D-galactose [RHEA:22168]
  UDP-N-acetyl-alpha-D-glucosamine = UDP-N-acetyl-alpha-D-galactosamine [RHEA:20517]
